Organism: Methanohalophilus euhalobius. Proteins placed by automatic annotation (unreviewed entries).

Sub-pathway: N(1)-(5-phospho-D-ribosyl)glycinamide from 5-phospho-alpha-D-ribose 1-diphosphate
Step 1 of 2: amidophosphoribosyltransferase (EC 2.4.2.14). Genes: purF (SAMN06295989_10816, A0A285G561)
  5-phospho-beta-D-ribosylamine + L-glutamate + diphosphate = 5-phospho-alpha-D-ribose 1-diphosphate + L-glutamine + H2O [RHEA:14905]
Step 2 of 2: phosphoribosylamine--glycine ligase (EC 6.3.4.13). Genes: purD (SAMN06295989_10470, A0A285FV85)
  5-phospho-beta-D-ribosylamine + glycine + ATP = N(1)-(5-phospho-beta-D-ribosyl)glycinamide + ADP + phosphate + H(+) [RHEA:17453]

Sub-pathway: N(2)-formyl-N(1)-(5-phospho-D-ribosyl)glycinamide from N(1)-(5-phospho-D-ribosyl)glycinamide (10-formyl THF route)
Step 1 of 1: phosphoribosylglycinamide formyltransferase 1 (EC 2.1.2.2). Genes: SAMN06295989_103230 (A0A285FAM0)
  N(1)-(5-phospho-beta-D-ribosyl)glycinamide + (6R)-10-formyltetrahydrofolate = N(2)-formyl-N(1)-(5-phospho-beta-D-ribosyl)glycinamide + (6S)-5,6,7,8-tetrahydrofolate + H(+) [RHEA:15053]

Sub-pathway: 5-amino-1-(5-phospho-D-ribosyl)imidazole from N(2)-formyl-N(1)-(5-phospho-D-ribosyl)glycinamide
Step 1 of 2: phosphoribosylformylglycinamidine synthase (EC 6.3.5.3). Genes: purS (SAMN06295989_102140, A0A285EY14), purL (SAMN06295989_10524, A0A285FXG2)
  N(2)-formyl-N(1)-(5-phospho-beta-D-ribosyl)glycinamide + L-glutamine + ATP + H2O = 2-formamido-N(1)-(5-O-phospho-beta-D-ribosyl)acetamidine + L-glutamate + ADP + phosphate + H(+) [RHEA:17129]
Step 1 of 2: phosphoribosylformylglycinamidine synthase (EC 6.3.5.3); glutaminase (EC 3.5.1.2). Genes: purQ (SAMN06295989_102139, A0A285F0K4)
  N(2)-formyl-N(1)-(5-phospho-beta-D-ribosyl)glycinamide + L-glutamine + ATP + H2O = 2-formamido-N(1)-(5-O-phospho-beta-D-ribosyl)acetamidine + L-glutamate + ADP + phosphate + H(+) [RHEA:17129]
  L-glutamine + H2O = L-glutamate + NH4(+) [RHEA:15889]
Step 2 of 2: phosphoribosylformylglycinamidine cyclo-ligase (EC 6.3.3.1). Genes: purM (SAMN06295989_10568, A0A285FY44)
  2-formamido-N(1)-(5-O-phospho-beta-D-ribosyl)acetamidine + ATP = 5-amino-1-(5-phospho-beta-D-ribosyl)imidazole + ADP + phosphate + H(+) [RHEA:23032]

Sub-pathway: 5-amino-1-(5-phospho-D-ribosyl)imidazole-4-carboxylate from 5-amino-1-(5-phospho-D-ribosyl)imidazole (N5-CAIR route)
Step 2 of 2: 5-(carboxyamino)imidazole ribonucleotide mutase (EC 5.4.99.18). Genes: purE (SAMN06295989_101288, A0A285ENH3)
  5-carboxyamino-1-(5-phospho-D-ribosyl)imidazole + H(+) = 5-amino-1-(5-phospho-D-ribosyl)imidazole-4-carboxylate [RHEA:13193]

Sub-pathway: 5-amino-1-(5-phospho-D-ribosyl)imidazole-4-carboxamide from 5-amino-1-(5-phospho-D-ribosyl)imidazole-4-carboxylate
Step 1 of 2: phosphoribosylaminoimidazolesuccinocarboxamide synthase (EC 6.3.2.6). Genes: purC (SAMN06295989_10529, A0A285FYX6)
  5-amino-1-(5-phospho-D-ribosyl)imidazole-4-carboxylate + L-aspartate + ATP = (2S)-2-[5-amino-1-(5-phospho-beta-D-ribosyl)imidazole-4-carboxamido]succinate + ADP + phosphate + 2 H(+) [RHEA:22628]
Step 2 of 2: adenylosuccinate lyase (EC 4.3.2.2). Genes: SAMN06295989_10454 (A0A285FWE3)
  N(6)-(1,2-dicarboxyethyl)-AMP = fumarate + AMP [RHEA:16853]
  (2S)-2-[5-amino-1-(5-phospho-beta-D-ribosyl)imidazole-4-carboxamido]succinate = 5-amino-1-(5-phospho-beta-D-ribosyl)imidazole-4-carboxamide + fumarate [RHEA:23920]

Sub-pathway: 5-formamido-1-(5-phospho-D-ribosyl)imidazole-4-carboxamide from 5-amino-1-(5-phospho-D-ribosyl)imidazole-4-carboxamide (formate route)
Step 1 of 1: formate--phosphoribosylaminoimidazolecarboxamide ligase (EC 6.3.4.23). Genes: purP (SAMN06295989_10863, A0A285G549)
  5-amino-1-(5-phospho-beta-D-ribosyl)imidazole-4-carboxamide + formate + ATP = 5-formamido-1-(5-phospho-D-ribosyl)imidazole-4-carboxamide + ADP + phosphate [RHEA:24836]

Not placed at a step:
Other members. Genes: SAMN06295989_10745 (A0A285G157)

Pathway: IMP biosynthesis via de novo pathway (purine metabolism) in Methanohalophilus euhalobius.
